Organism: Pseudooceanicola pacificus. Proteins placed by automatic annotation (unreviewed entries).

Sub-pathway: L-serine from 3-phospho-D-glycerate
Step 1 of 3: phosphoglycerate dehydrogenase (EC 1.1.1.95). Genes: GLS40_01535 (A0A844WBM0)
  (2R)-3-phosphoglycerate + NAD(+) = 3-phosphooxypyruvate + NADH + H(+) [RHEA:12641]
Step 2 of 3: phosphoserine transaminase (EC 2.6.1.52). Genes: GLS40_01530 (A0A844WD65)
  O-phospho-L-serine + 2-oxoglutarate = 3-phosphooxypyruvate + L-glutamate [RHEA:14329]
Step 3 of 3: phosphoserine phosphatase (EC 3.1.3.3). Genes: serB (GLS40_01525, A0A844W8C5)
  O-phospho-L-serine + H2O = L-serine + phosphate [RHEA:21208]
  O-phospho-D-serine + H2O = D-serine + phosphate [RHEA:24873]

Pathway: L-serine biosynthesis (amino-acid biosynthesis) in Pseudooceanicola pacificus.
